EMBL GEMs Microbulbifer yueqingensis CGMCC 1 10658: Inorganic Ion Transport and Metabolism
Organism: Microbulbifer yueqingensis CGMCC 1 10658
35 reactions and 26 genes.
The model file names no subsystems; reactions are grouped by the subsystem or pathway that their identifiers have in BiGG, VMH, KEGG or MetaCyc, so a group may be only a fragment of its pathway.

1. Calcium / sodium antiporter (1:1) (CAt6pp)
   Calcium [cytosol] + Sodium [periplasm] <-> Sodium [cytosol] + Calcium [periplasm]
   Genes: WP_091516779.1

2. Chloride transport out via proton antiport (2:1) (periplasm) (CLt3_2pp)
   H+ [cytosol] + 2 Chloride [periplasm] -> 2 Chloride [cytosol] + H+ [periplasm]
   Genes: WP_091515205.1

3. Cuprous Oxidase (Cu+1) (CU1Opp), EC 1.16.3
   4 Cu+ + 4 H+ + O2 -> 4 Cu2+ + 2 H2O  (periplasm)
   Genes: WP_091511478.1

4. Iron (II) transport via ABC system (periplasm) (FE2abcpp)
   ATP [cytosol] + H2O [cytosol] + Fe2+ [periplasm] -> ADP [cytosol] + Fe2+ [cytosol] + H+ [cytosol] + Phosphate [cytosol]
   Genes: WP_091512118.1 or WP_091515060.1

5. Iron (II) transport in via proton symport (periplasm) (FE2t2pp)
   Fe2+ [periplasm] + H+ [periplasm] -> Fe2+ [cytosol] + H+ [cytosol]
   Genes: WP_091516951.1

6. Fe-enterobactin transport via ABC system (periplasm) (FEENTERabcpp), EC 3.6.3.34
   ATP [cytosol] + H2O [cytosol] + Fe-enterobactin [periplasm] -> ADP [cytosol] + Fe-enterobactin [cytosol] + H+ [cytosol] + Phosphate [cytosol]

7. Fe-enterobactin reduction (Fe(III)-unloading) (FEENTERR1)
   FADH2 + 2 Fe-enterobactin -> 2 Enterochelin + FAD + 2 Fe2+ + 2 H+  (cytosol)

8. Enterochelin transport (secretion periplasm) (FEENTERtex)
   Enterochelin [periplasm] + H+ [periplasm] -> H+ [cytosol] + Enterochelin [extracellular space]
   Genes: WP_091510671.1

9. Ferroxidase (FEROpp), EC 1.16.3.1
   4 Fe2+ + 4 H+ + O2 -> 4 Fe3+ + 2 H2O  (periplasm)
   Genes: WP_091511478.1

10. Magnesium (+2) transport in via diffusion (MG2tpp)
   Magnesium [periplasm] -> Magnesium [cytosol]
   Genes: WP_091510187.1

11. Magnesium (Mg+2) ABC transporter (ubtake, periplasm) (MG2uabcpp), EC 3.6.3.2
   ATP [cytosol] + H2O [cytosol] + Magnesium [periplasm] -> ADP [cytosol] + H+ [cytosol] + Magnesium [cytosol] + Phosphate [cytosol]
   Genes: WP_091507825.1 or WP_091513510.1

12. Manganese (Mn+2) transport out via proton antiport (periplasm) (MN2t3pp)
   Mn2+ [cytosol] + H+ [periplasm] -> H+ [cytosol] + Mn2+ [periplasm]
   Genes: WP_091509263.1 or WP_091515976.1

13. Molybdate transport via ABC system (periplasm) (MOBDabcpp), EC 3.6.3.29
   ATP [cytosol] + H2O [cytosol] + Molybdate [periplasm] -> ADP [cytosol] + H+ [cytosol] + Molybdate [cytosol] + Phosphate [cytosol]

14. Sodium proton antiporter (H:NA is 1.5) (periplasm) (NAt3_1p5pp)
   2 Sodium [cytosol] + 3 H+ [periplasm] -> 3 H+ [cytosol] + 2 Sodium [periplasm]
   Genes: WP_091512788.1

15. Sodium proton antiporter (H:NA is 2) (periplasm) (NAt3_2pp)
   Sodium [cytosol] + 2 H+ [periplasm] -> 2 H+ [cytosol] + Sodium [periplasm]
   Genes: WP_091510857.1

16. Sodium transport out via proton antiport (cytoplasm to periplasm) (NAt3pp)
   Sodium [cytosol] + H+ [periplasm] -> H+ [cytosol] + Sodium [periplasm]
   Genes: WP_091507079.1 or WP_091508720.1 or WP_091513912.1

17. Ammonia reversible transport (periplasm) (NH4tpp)
   Ammonium [periplasm] <-> Ammonium [cytosol]
   Genes: none (spontaneous)

18. NO transport (diffusion) (NOtpp)
   Nitric oxide [periplasm] <-> Nitric oxide [cytosol]
   Genes: none (spontaneous)

19. O2 transport via diffusion (periplasm) (O2tpp)
   O2 [periplasm] <-> O2 [cytosol]
   Genes: none (spontaneous)

20. Salmochelin S4 Fe III transport via ABC system periplasm (SALCHS4FEabcpp)
   ATP [cytosol] + H2O [cytosol] + Salmochelin-S4-Fe-III [periplasm] -> ADP [cytosol] + H+ [cytosol] + Phosphate [cytosol] + Salmochelin-S4-Fe-III [cytosol]

21. Salmochelin S4 Fe III reduction Fe III unloading (SALCHS4FER1)
   FADH2 + 2 Salmochelin-S4-Fe-III -> FAD + 2 Fe2+ + 2 H+ + 2 Salmochelin-S4  (cytosol)

22. Salmochelin S4 transport secretion periplasm (SALCHS4tex)
   H+ [periplasm] + Salmochelin-S4 [periplasm] -> H+ [cytosol] + Salmochelin-S4 [extracellular space]

23. Sulfate transport in via proton symport (periplasm to cytoplasm) (SO4t2pp)
   H+ [periplasm] + Sulfate [periplasm] -> H+ [cytosol] + Sulfate [cytosol]

24. Cadmium (Cd+2) transport out via proton antiport (periplasm) (CD2t3pp)
   Cadmium [cytosol] + H+ [periplasm] -> H+ [cytosol] + Cadmium [periplasm]
   Genes: WP_091509263.1 or WP_091515976.1

25. Cadmium (+2) transport in via permease (no H+) (CD2tpp)
   Cadmium [periplasm] -> Cadmium [cytosol]

26. Cobalt (Co+2) transport out via proton antiport (periplasm) (COBALT2t3pp)
   Co2+ [cytosol] + H+ [periplasm] -> H+ [cytosol] + Co2+ [periplasm]
   Genes: WP_091509263.1 or WP_091515976.1

27. Cobalt transport in via permease (no H+) (COBALT2tpp)
   Co2+ [periplasm] -> Co2+ [cytosol]
   Genes: WP_091510187.1

28. Potassium transport in via proton symport (periplasm) (Kt2pp)
   H+ [periplasm] + Potassium [periplasm] -> H+ [cytosol] + Potassium [cytosol]
   Genes: WP_091514093.1 or (WP_091514089.1 and WP_091514093.1)

29. Potassium transport out via proton antiport (periplasm) (Kt3pp)
   Potassium [cytosol] + H+ [periplasm] -> H+ [cytosol] + Potassium [periplasm]
   Genes: WP_091511621.1 or WP_091513912.1 or WP_091513937.1

30. Nickle (Ni+2) transport out via proton antiport (periplasm) (NI2t3pp)
   Nickel [cytosol] + H+ [periplasm] -> H+ [cytosol] + Nickel [periplasm]
   Genes: WP_091509263.1 or WP_091515976.1

31. Nickel (+2) transport in via permease (no H+) (NI2tpp)
   Nickel [periplasm] -> Nickel [cytosol]
   Genes: WP_091510187.1

32. Nitrite transport in via proton symport, reversible (periplasm) (NO2t2rpp)
   H+ [periplasm] + Nitrite [periplasm] <-> H+ [cytosol] + Nitrite [cytosol]
   Genes: WP_091509812.1 or WP_091513964.1

33. Nitrate transport in via nitrite antiport (periplasm) (NO3t7pp)
   Nitrite [cytosol] + Nitrate [periplasm] -> Nitrate [cytosol] + Nitrite [periplasm]
   Genes: WP_091509812.1

34. Zinc (Zn+2) transport out via proton antiport (periplasm) (ZN2t3pp)
   Zinc [cytosol] + H+ [periplasm] -> H+ [cytosol] + Zinc [periplasm]
   Genes: WP_091509263.1 or WP_091515976.1

35. Zinc (Zn+2) transport via ABC system (periplasm) (ZNabcpp), EC 3.6.3.5
   ATP [cytosol] + H2O [cytosol] + Zinc [periplasm] -> ADP [cytosol] + H+ [cytosol] + Phosphate [cytosol] + Zinc [cytosol]
   Genes: WP_091514183.1 and WP_091514187.1 and WP_091514386.1

Genes: WP_091516779.1, WP_091509263.1, WP_091515976.1, WP_091515205.1, WP_091510187.1, WP_091511478.1, WP_091512118.1, WP_091515060.1, WP_091516951.1, WP_091510671.1, WP_091514093.1, WP_091514089.1, WP_091511621.1, WP_091513912.1, WP_091513937.1, WP_091507825.1, WP_091513510.1, WP_091512788.1, WP_091510857.1, WP_091507079.1, WP_091508720.1, WP_091509812.1, WP_091513964.1, WP_091514183.1, WP_091514187.1, WP_091514386.1